Organism: Glycine max
Source: MapMan bin assignment (PLAZA 5.0)

Formylmethionine deformylase (4):
- LOC100500424 (pep-deformylase superfamily protein)
- LOC100306710 (putative peptide deformylase)
- LOC100784292 (peptide deformylase 1A, chloroplastic)
- LOC100527799 (pep_deformylase superfamily protein)

MapMan bin: Protein biosynthesis > organelle machinery > peptide deformylation
Identifier: 17.7.6
Parent bin: Protein biosynthesis > organelle machinery
Child terms with annotated genes: Protein biosynthesis > organelle machinery > peptide deformylation > formylmethionine deformylase (PDF) (4)
